A KEGG organism pathway
Organism: Pseudonocardia alni (Prokaryotes > Bacteria > Actinomycetota > Pseudonocardia)
Derived from the reference map by orthology, which does not show that the pathway is active here.
Only part of this genome's gene assignments is listed here.

[Reactions]
* beta-Alanine => Pantothenate. ATP + (R)-Pantoate + beta-Alanine <=> AMP + Diphosphate + Pantothenate (R02473, EC 6.3.2.1). Catalysed by pantoate--beta-alanine ligase: PaSha_12405.
* 3-Aminopropanal => beta-Alanine. 3-Aminopropanal + NAD+ + H2O <=> beta-Alanine + NADH + H+ (R00904, EC 1.2.1.3). Catalysed by aldehyde dehydrogenase (NAD+): PaSha_14865.
* 4-Aminobutyraldehyde => 4-Aminobutanoate. 4-Aminobutyraldehyde + NAD+ + H2O <=> 4-Aminobutanoate + NADH + H+ (R02549, EC 1.2.1.3). Catalysed by aldehyde dehydrogenase (NAD+): PaSha_14865.

Name of this pathway: beta-Alanine metabolism - Pseudonocardia alni
KEGG pathway palq00410
Class: Metabolism > Metabolism of other amino acids
